EMBL GEMs Catellicoccus marimammalium M35 04 3: Methylglyoxal Metabolism
Organism: Catellicoccus marimammalium M35 04 3
3 reactions and 2 genes.
The model file names no subsystems; reactions are grouped by the subsystem or pathway that their identifiers have in BiGG, VMH, KEGG or MetaCyc, so a group may be only a fragment of its pathway.

- H2O + (R)-S-Lactoylglutathione => Reduced glutathione + H+ + D-Lactate in the cytosol. Hydroxyacylglutathione hydrolase (EC 3.1.2.6), encoded by WP_009491968.1.
- Dihydroxyacetone phosphate => Methylglyoxal + Phosphate in the cytosol. Methylglyoxal synthase (EC 4.2.3.3), encoded by WP_009488524.1 (can also be spontaneous).
- H+ + Methylglyoxal + NADPH => L-Lactaldehyde + NADP+ in the cytosol. L-Lactaldehyde:NADP+ 1-oxidoreductase (EC 1.2.1.49), no gene assigned.

Genes: WP_009491968.1, WP_009488524.1